MapMan bin: RNA processing > RNA modification > RNA 5'-end processing > protein-only ribonuclease (RNase P)
Species: Glycine max
Database: MapMan bin assignment (MapMan store resource 533)
Identifier: 16.2.1.3
Parent bin: RNA processing > RNA modification > RNA 5'-end processing

Genes assigned to this bin (6):
LOC100787851, LOC100804176, glyma.05g230100, LOC100802795, LOC100809412, LOC100786913
